One subsystem of EMBL GEMs Halomonas desiderata SP1, a genome-scale metabolic model of Halomonas desiderata SP1: 18 reactions and 18 genes.
The model file names no subsystems; reactions are grouped by the subsystem or pathway that their identifiers have in BiGG, VMH, KEGG or MetaCyc, so a group may be only a fragment of its pathway.

1. Homoserine O trans acetylase, EC 2.3.1.31
   Acetyl-CoA + L-Homoserine <=> CoA + O Acetyl L homoserine  (cytosol)
   Genes: WP_086511565.1 or (WP_086510438.1 and metW [WP_086510478_1])

2. O acetylhomoserine  thiol  lyase, EC 2.5.1.49
   Hydrogen sulfide + O Acetyl L homoserine => Acetate + H+ + L-Homocysteine  (cytosol)
   Genes: WP_086509774.1

3. Adenosylhomocysteinase, EC 3.3.1.1
   S-Adenosyl-L-homocysteine + H2O <=> Adenosine + L-Homocysteine  (cytosol)
   Genes: WP_086511847.1

4. Methionine synthase, EC 2.1.1.13
   5-Methyltetrahydrofolate + L-Homocysteine => H+ + L-Methionine + 5,6,7,8-Tetrahydrofolate  (cytosol)
   Genes: WP_086508046.1 or WP_086511312.1

5. Methionine adenosyltransferase, EC 2.5.1.6
   ATP + H2O + L-Methionine => S-Adenosyl-L-methionine + Phosphate + Diphosphate  (cytosol)
   Genes: WP_086511853.1

6. Cytosine 5 methyltransferase, EC 2.1.1.37
   S-Adenosyl-L-methionine + Cytosine <=> S-Adenosyl-L-homocysteine + H+ + 5-Methylcytosine  (cytosol)

7. S-adenosylhomocysteine nucleosidase, EC 3.2.2.9
   S-Adenosyl-L-homocysteine + H2O => Adenine + S-Ribosyl-L-homocysteine  (cytosol)
   Genes: WP_086508240.1 or mtnN [WP_086509719_1]

8. S-ribosylhomocysteine cleavage enzyme, EC 4.4.1.21
   S-Ribosyl-L-homocysteine => 4,5-dihydroxy-2,3-pentanedione + L-Homocysteine  (cytosol)
   Genes: luxS [WP_086511227_1]

9. 4,5-dihydroxy-2,3-pentanedione cyclization (spontaneous)
   4,5-dihydroxy-2,3-pentanedione => H2O + 4-hydroxy-5-methyl-3(2H)-furanone  (cytosol)
   Genes: none (spontaneous)

10. METS, EC 2.1.1.13
   5-Methyltetrahydrofolate + L-Homocysteine => L-Methionine + 5,6,7,8-Tetrahydrofolate  (cytosol)
   Genes: WP_086508046.1 or WP_086511312.1

11. Methionine g lyase, EC 4.4.1.11
   H2O + L-Methionine => 2-Oxobutanoate + Ammonium + Methanethiol  (cytosol)
   Genes: WP_086510355.1

12. Methionine oxidation (spontaneous)
   Hydrogen peroxide + L-Methionine => H2O + L-Methionine Sulfoxide  (cytosol)
   Genes: none (spontaneous)

13. L-methionine-S-oxide reductase, EC 1.8.4.14
   L-Methionine Sulfoxide + Reduced thioredoxin => H2O + L-Methionine + Oxidized thioredoxin  (cytosol)
   Genes: (C4S71_RS20515 [WP_086508983_1] and msrA [WP_086511331_1]) or (msrA [WP_086511331_1] and trxA [WP_086511651_1])

14. Methionine oxidation 2 (spontaneous)
   Hydrogen peroxide + L-Methionine => H2O + L-methionine-R-sulfoxide  (cytosol)
   Genes: none (spontaneous)

15. L-methionine-R-sulfoxide reductase, EC 1.8.4.14
   L-methionine-R-sulfoxide + Reduced thioredoxin => H2O + L-Methionine + Oxidized thioredoxin  (cytosol)
   Genes: msrB [WP_086510844_1] or (C4S71_RS20515 [WP_086508983_1] and msrB [WP_086510844_1]) or (msrB [WP_086509440_1] and trxA [WP_086511651_1]) or (msrB [WP_086510844_1] and trxA [WP_086511651_1])

16. Metb1, EC 2.5.1.48
   L-Cysteine + O Acetyl L homoserine => Acetate + L-Cystathionine + H+  (cytosol)

17. Cystathionine b-lyase, EC 4.4.1.8
   L-Cystathionine + H2O => L-Homocysteine + Ammonium + Pyruvate  (cytosol)
   Genes: WP_086508787.1 or WP_086508963.1

18. Homoserine O-succinyltransferase, EC 2.3.1.46
   L-Homoserine + Succinyl-CoA => CoA + O-Succinyl-L-homoserine  (cytosol)

Genes: WP_086511847.1, WP_086508240.1, mtnN, WP_086509774.1, WP_086508787.1, WP_086508963.1, WP_086511565.1, WP_086510438.1, metW, WP_086511853.1, WP_086510355.1, WP_086508046.1, WP_086511312.1, C4S71_RS20515, msrA, trxA, msrB, luxS

Subsystem: Methionine Metabolism